Myo-inositol degradation into acetyl-CoA in Paenibacillus oryzae

Class: Polyol metabolism. Proteins placed by automatic annotation (unreviewed entries).

Sub-pathway: acetyl-CoA from myo-inositol
Step 5 of 7: 5-dehydro-2-deoxygluconokinase (EC 2.7.1.92). Genes: iolC (A7K91_21595, A0A1A5YUT8), iolC (A7K91_11485, A0A1A5YVL4)
  5-dehydro-2-deoxy-D-gluconate + ATP = 6-phospho-5-dehydro-2-deoxy-D-gluconate + ADP + H(+) [RHEA:13497]
Step 7 of 7: methylmalonate-semialdehyde dehydrogenase (CoA acylating) (EC 1.2.1.27). Genes: iolA (A7K91_11490, A0A1A5YVP6)
  2-methyl-3-oxopropanoate + NAD(+) + CoA + H2O = propanoyl-CoA + hydrogencarbonate + NADH + H(+) [RHEA:20804]
  3-oxopropanoate + NAD(+) + CoA + H2O = hydrogencarbonate + acetyl-CoA + NADH + H(+) [RHEA:76615]
Step 7 of 7: methylmalonate-semialdehyde dehydrogenase (CoA acylating) (EC 1.2.1.27). Genes: iolA (A7K91_21600, A0A1A5YUY5)
  3-oxopropanoate + NAD(+) + CoA + H2O = hydrogencarbonate + acetyl-CoA + NADH + H(+) [RHEA:76615]
  2-methyl-3-oxopropanoate + NAD(+) + CoA + H2O = propanoyl-CoA + hydrogencarbonate + NADH + H(+) [RHEA:20804]
